Isopentenyl diphosphate biosynthesis via DXP pathway in Methylogaea oryzae

Class: Isoprenoid biosynthesis. Proteins placed by automatic annotation (unreviewed entries).

Sub-pathway: isopentenyl diphosphate from 1-deoxy-D-xylulose 5-phosphate
Step 1 of 6: 1-deoxy-D-xylulose-5-phosphate reductoisomerase (EC 1.1.1.267). Genes: dxr (MoryE10_13470, A0A8D5AK48)
  2-C-methyl-D-erythritol 4-phosphate + NADP(+) = 1-deoxy-D-xylulose 5-phosphate + NADPH + H(+) [RHEA:13717]
Step 2 of 6: 2-C-methyl-D-erythritol 4-phosphate cytidylyltransferase (EC 2.7.7.60). Genes: ispD (MoryE10_14340, A0A8D5AGW7)
  2-C-methyl-D-erythritol 4-phosphate + CTP + H(+) = 4-CDP-2-C-methyl-D-erythritol + diphosphate [RHEA:13429]
Step 3 of 6: 4-(cytidine 5'-diphospho)-2-C-methyl-D-erythritol kinase (EC 2.7.1.148). Genes: ispE (MoryE10_03650, A0A8D4VM31)
  4-CDP-2-C-methyl-D-erythritol + ATP = 4-CDP-2-C-methyl-D-erythritol 2-phosphate + ADP + H(+) [RHEA:18437]
Step 4 of 6: 2-C-methyl-D-erythritol 2,4-cyclodiphosphate synthase (EC 4.6.1.12). Genes: ispF (MoryE10_14350, A0A8D5AJI4)
  4-CDP-2-C-methyl-D-erythritol 2-phosphate = 2-C-methyl-D-erythritol 2,4-cyclic diphosphate + CMP [RHEA:23864]
Step 5 of 6: (E)-4-hydroxy-3-methylbut-2-enyl-diphosphate synthase (flavodoxin) (EC 1.17.7.3). Genes: ispG (MoryE10_10440, A0A8D5AGJ2)
  (2E)-4-hydroxy-3-methylbut-2-enyl diphosphate + oxidized [flavodoxin] + H2O + 2 H(+) = 2-C-methyl-D-erythritol 2,4-cyclic diphosphate + reduced [flavodoxin] [RHEA:43604]
Step 6 of 6: 4-hydroxy-3-methylbut-2-enyl diphosphate reductase (EC 1.17.7.4). Genes: ispH (MoryE10_04920, A0A8D5AJB6)
  isopentenyl diphosphate + 2 oxidized [2Fe-2S]-[ferredoxin] + H2O = (2E)-4-hydroxy-3-methylbut-2-enyl diphosphate + 2 reduced [2Fe-2S]-[ferredoxin] + 2 H(+) [RHEA:24488]
  dimethylallyl diphosphate + 2 oxidized [2Fe-2S]-[ferredoxin] + H2O = (2E)-4-hydroxy-3-methylbut-2-enyl diphosphate + 2 reduced [2Fe-2S]-[ferredoxin] + 2 H(+) [RHEA:24825]
